Heparan sulfate biosynthesis in Lasius niger

Class: Glycan metabolism. Proteins placed by automatic annotation (unreviewed entries).

Member: protein xylosyltransferase (EC 2.4.2.26). Genes: RF55_5912 (A0A0J7KU38)
  L-seryl-[protein] + UDP-alpha-D-xylose = 3-O-(beta-D-xylosyl)-L-seryl-[protein] + UDP + H(+) [RHEA:50192]
